# ABC transporters - Sphingomonas sabuli
KEGG pathway ssau02010
Organism: Sphingomonas sabuli (Prokaryotes > Bacteria > Alphaproteobacteria > Sphingomonas)
Projected from a reference pathway through KEGG orthologs, so not all of it need apply to this organism.
Only part of this genome's gene assignments is listed here.
Class: Environmental Information Processing > Membrane transport

The ATP-binding cassette (ABC) transporters form one of the largest known protein families, and are widespread in bacteria, archaea, and eukaryotes. They couple ATP hydrolysis to active transport of a wide variety of substrates such as ions, sugars, lipids, sterols, peptides, proteins, and drugs. The structure of a prokaryotic ABC transporter usually consists of three components; typically two integral membrane proteins each having six transmembrane segments, two peripheral proteins that bind and hydrolyze ATP, and a periplasmic (or lipoprotein) substrate-binding protein. Many of the genes for the three components form operons as in fact observed in many bacterial and archaeal genomes. On the other hand, in a typical eukaryotic ABC transporter, the membrane spanning protein and the ATP-binding protein are fused, forming a multi-domain protein with the membrane-spanning domain (MSD) and the nucleotide-binding domain (NBD).

Interactions and regulation (reference wiring, genes placed by orthology)
* Key: -> activation, -| inhibition, => induced expression, =| repressed expression, --- binding, -+- dissociation, ..> indirect effect, -/- lost interaction, ... state change.
* Orthophosphate is linked to the complex of H8M03_00020 [pstB] + pstA + pstC (relation type not given)
* Lipopolysaccharide is linked to the complex of lptB + lptG (relation type not given)
* Heme is linked to the complex of ccmA + ccsA (relation type not given)
* Oligopeptide is linked to H8M03_04635 [oppA] (relation type not given)

Genes
* H8M03_00020: phosphate ABC transporter ATP-binding protein [K02036; EC 7.3.2.1]
* pstC (H8M03_00030): phosphate transport system permease protein [K02037]
* pstA (H8M03_00025): phosphate transport system permease protein [K02038]
* ccmA (H8M03_07210): heme exporter protein A [K02193; EC 7.6.2.5]
* ccsA (H8M03_02625): heme exporter protein C [K02195]
* lptB (H8M03_09030): lipopolysaccharide export system ATP-binding protein [K06861; EC 7.5.2.5]
* H8M03_08770: cell division protein [K09811]
* ftsE (H8M03_08765): cell division transport system ATP-binding protein [K09812]
* lptG (H8M03_08140): lipopolysaccharide export system permease protein [K11720]
* H8M03_04635: ABC transporter substrate-binding protein [K15580]
